Organism: Lotus japonicus
Source: MapMan bin assignment (MapMan store resource 543)

Genes assigned to this bin (1):
- lotjagi1g1v0768400

MapMan bin: Protein homeostasis > ubiquitin-proteasome system > ubiquitin-fold protein deconjugation > ubiquitin deconjugation > OTU deubiquitinase activities > deubiquitinase (OTU5)
Identifier: 19.2.3.1.2.4
Parent bin: Protein homeostasis > ubiquitin-proteasome system > ubiquitin-fold protein deconjugation > ubiquitin deconjugation > OTU deubiquitinase activities
